Pathway: Pertussis - Alcaligenes faecalis ZD02
KEGG pathway afa05133
Organism: Alcaligenes faecalis ZD02 (Prokaryotes > Bacteria > Betaproteobacteria > Alcaligenes)
The steps and any description are KEGG's general ones. This genome's genes are matched to them by orthology.
Class: Human Diseases > Infectious disease: bacterial

Pertussis, also known as whooping cough, is an acute respiratory infectious disease caused by a bacteria called Bordetella Pertussis. The characteristic symptoms are paroxysmal cough, inspiratory wheezing and post-tussive vomiting. Following the inhalation of respiratory secretions from an infected individual, bacteria enter the upper respiratory tract and adhere to epithelial cells. Several adhesion factors have been implicated: the filamentous hemagglutinin (FHA), fimbriae, and pertactin (Prn). Pertussis toxin (Ptx) and adenylate cyclase toxin (ACT) have been identified so far as major protein toxins of B. pertussis. PTX is a hexameric AB5-type exotoxin. Catalytic A subunit catalyzes the ADP-ribosylation of the Gi subunits of the heterotrimeric G protein, then inhibits multiple downstream pathways. ACT is able to penetrate the cytoplasmic membrane of host cells and becomes activated through the cleavage and the binding of calmodulin (CaM). Activated ACT converts ATP to cyclic AMP and subverts cellular signaling pathways.

Interactions and regulation (reference wiring, genes placed by orthology)
- UZ73_04275 [fimA] is linked to Heparin (relation type not given).

Genes
- UZ73_04275: adhesin [K07345]
- UZ73_04285: fimbrial assembly protein [K07347]
- UZ73_13280: hypothetical protein [K12340]
- UZ73_16035: hypothetical protein [K12340]
